# mRNA surveillance pathway - Oncorhynchus mykiss (rainbow trout)
KEGG pathway omy03015
Organism: Oncorhynchus mykiss (rainbow trout) (Eukaryotes > Animals > Fishes > other Teleostei)
Genes are placed on KEGG's reference pathway by orthology. The organism may not use every step.
Class: Genetic Information Processing > Translation

The mRNA surveillance pathway is a quality control mechanism that detects and degrades abnormal mRNAs. These pathways include nonsense-mediated mRNA decay (NMD), nonstop mRNA decay (NSD), and no-go decay (NGD). NMD is a mechanism that eliminates mRNAs containing premature translation-termination codons (PTCs). In vertebrates, PTCs trigger efficient NMD when located upstream of an exon junction complex (EJC). Upf3, together with Upf1 and Upf2, may signal the presence of the PTC to the 5'end of the transcript, resulting in decapping and rapid exonucleolytic digestion of the mRNA. In the NSD pathway, which targets mRNAs lacking termination codons, the ribosome is believed to translate through the 3' untranslated region and stall at the end of the poly(A) tail. NSD involves an eRF3-like protein, Ski7p, which is hypothesized to bind the empty A site of the ribosome and recruit the exosome to degrade the mRNA from the 3' end. NGD targets mRNAs with stalls in translation elongation for endonucleolytic cleavage in a process involving the Dom34 and Hbs1 proteins.

## Interactions and regulation (reference wiring, genes placed by orthology)
* Key: -> activation, -| inhibition, => induced expression, =| repressed expression, --- binding, -+- dissociation, ..> indirect effect, -/- lost interaction, ... state change.
* 110488875 [NCBP1]/110505072 [NCBP1] --- ncbp2; 110492327 [UPF1] group (110492327 [UPF1], 110508900 [UPF1], 110524138 [UPF1], 110530135 [UPF1])
* cpsf5/110520308 [NUDT21]/110526442 [NUDT21] --- cpsf6 group (cpsf6, 110499704 [CPSF6_7], 110506663 [CPSF6_7], 110526532 [CPSF6_7])
* 110488835 [CLP1]/110505041 [CLP1] --- pcf11
* the complex of fip1l1a group (fip1l1a, 110510097 [FIP1L1], 110513555 [FIP1L1], 110515636 [FIP1L1]) + cpsf3 + 110521087 [CPSF2]/110529774 [CPSF2] + 110488198 [CPSF1]/110496377 [CPSF1] + cpsf4/110512931 [CPSF4] --- the complex of wdr33 + wdr82/110494976 [WDR82] + ppp1cab group (ppp1cab, ppp1caa, 110486660 [PPP1C], 110500690 [PPP1C], 110522515 [PPP1C], 110525529 [PPP1C], 110529802 [PPP1C], 110531833 [PPP1C], 110535906 [PPP1C]) + ssu72/110528064 [SSU72]
* zgc:153681/110509974 [NXF]/110533985 [NXF] --- nxt2
* sympk --- the complex of cstf1 + cstf2/110504931 [CSTF2] + cstf3
* dazap1 group (dazap1, msi1a, msi1b, 110494131 [MSI], 110507900 [MSI], 110524168 [MSI], 110525548 [MSI], 110528278 [MSI], 110533864 [MSI], 110537258 [MSI]) --- pabpc1b group (pabpc1b, pabpc1l, pabpc4, pabpc1a, 110495915 [PABPC], 110505429 [PABPC])
* 110488703 [ETF1] group (110488703 [ETF1], 110504899 [ETF1], 110533894 [ETF1], 110537225 [ETF1]) --- the complex of 110492327 [UPF1] group + 110490193 [UPF2]/110500263 [UPF2] + upf3b group (upf3b, upf3a, 110505181 [UPF3], 110519965 [UPF3])
* the complex of 110492327 [UPF1] group + 110490193 [UPF2]/110500263 [UPF2] + upf3b group --- gspt1 group (gspt1, 110486741 [ERF3], 110502883 [ERF3], 110538689 [ERF3])
* gspt1 group --- pabpc1b group
* smg1/110519445 [SMG1] --- ppp2cb group (ppp2cb, ppp2r1bb, ppp2r2ab, ppp2r2bb, ppp2r3a, ppp2r3b, ppp2r3c, ppp2r5ca, ppp2r5b, ppp2r5cb, ppp2r5a, 110489177 [PPP2C], 110504529 [PPP2C], 110509534 [PPP2C], 110526131 [PPP2C], 110533384 [PPP2C], 110537728 [PPP2C], 110503528 [PPP2R1], 110487700 [PPP2R2], 110502483 [PPP2R2], 110504850 [PPP2R2], 110509872 [PPP2R2], 110516989 [PPP2R2], 110517086 [PPP2R2], 110525620 [PPP2R2], 110529206 [PPP2R2], 110531579 [PPP2R2], 110532938 [PPP2R2], 110533330 [PPP2R2], 110535982 [PPP2R2], 118938717 [PPP2R2], 118946024 [PPP2R2], 118946056 [PPP2R2], 110497069 [PPP2R3], 110497830 [PPP2R5], 110500325 [PPP2R5], 110502361 [PPP2R5], 110505199 [PPP2R5], 110505634 [PPP2R5], 110522027 [PPP2R5], 110527436 [PPP2R5], 110529847 [PPP2R5]); smg7/110530300 [SMG7]
* smg1/110519445 [SMG1] -> 110492327 [UPF1] group (phosphorylation, binding/association)
* smg7/110530300 [SMG7] --- smg5/110515194 [SMG5]; 110492327 [UPF1] group
* smg5/110515194 [SMG5] --- 110492327 [UPF1] group
* ppp2cb group --- smg5/110515194 [SMG5]; smg6/110510236 [SMG6]
* smg6/110510236 [SMG6] --- 110492327 [UPF1] group
* 110532856 [HBS1] --- pelo

## Genes
* 100136054: THO complex subunit 4 [K12881]
* papola (100136137): poly(A) polymerase type 3 [K14376; EC 2.7.7.19]
* nxt2 (100301754): NTF2-related export protein 2 [K14285]
* cpsf5 (100301863): cleavage and polyadenylation specificity factor subunit 5 [K14397]
* 100305168: RNA-binding protein 8A [K12876]
* wdr82 (100305325): WD repeat-containing protein 82 [K14962]
* 110485929: THO complex subunit 4 [K12881]
* 110486084: eukaryotic initiation factor 4A-III [K13025; EC 5.6.2.7]
* 110486181: protein CASC3 [K14323]
* 110486660: serine/threonine-protein phosphatase alpha-2 isoform [K06269; EC 3.1.3.16]
* 110486741: peptide chain release factor subunit 3 [K03267]
* 110486981: RNA-binding protein with serine-rich domain 1 [K14325]
* smg1 (110487146): serine/threonine-protein kinase SMG1 isoform X1 [K08873; EC 2.7.11.1]
* rbm8a (110487670): RNA-binding protein 8A isoform X1 [K12876]
* 110487700: serine\/threonine-protein phosphatase 2A 55 kDa regulatory subunit B beta isoform isoform X1 [K04354]
* smg5 (110487742): protein SMG5 [K11125]
* rnmt (110487804): mRNA cap guanine-N7 methyltransferase [K00565; EC 2.1.1.56]
* 110488198: cleavage and polyadenylation specificity factor subunit 1 [K14401]
* 110488703: peptide chain release factor subunit 1 [K03265]
* cstf2 (110488732): cleavage stimulation factor subunit 2 isoform X1 [K14407]
* 110488835: polyribonucleotide 5'-hydroxyl-kinase Clp1 isoform X2 [K14399; EC 2.7.1.78]
* 110488875: nuclear cap-binding protein subunit 1 [K12882]
* upf3b (110488971): regulator of nonsense transcripts 3B [K14328]
* zgc:153681 (110489078): nuclear RNA export factor 1 isoform X1 [K14284]
* 110489177: serine/threonine-protein phosphatase 2A catalytic subunit alpha isoform [K04382; EC 3.1.3.16]
* pabpc1b (110489347): polyadenylate-binding protein 1b isoform X1 [K13126]
* pabpn1 (110489775): polyadenylate-binding protein 2-B isoform X1 [K14396]
* pcf11 (110490094): pre-mRNA cleavage complex 2 protein Pcf11 isoform X1 [K14400]
* 110490193: regulator of nonsense transcripts 2 [K14327]
* 110491457: RNA-binding protein with serine-rich domain 1 [K14325]
* pelo (110491766): protein pelota homolog isoform X1 [K06965]
* ppp1cab (110491770): protein phosphatase 1, catalytic subunit, alpha isozyme b [K06269; EC 3.1.3.16]
* 110491896: TAR DNA-binding protein 43 [K23600]
* 110492074: ATP-dependent RNA helicase DDX19A isoform X1 [K18655; EC 5.6.2.7]
* 110492123: partner of Y14 and mago [K14294]
* 110492327: regulator of nonsense transcripts 1 isoform X1 [K14326; EC 5.6.2.5, 5.6.2.3]
* pabpc1l (110492471): polyadenylate-binding protein 1-like [K13126]
* smg6 (110492806): telomerase-binding protein EST1A isoform X1 [K11124; EC 3.1.-.-]
* 110493654: THO complex subunit 4 [K12881]
* 110493798: eukaryotic initiation factor 4A-III [K13025; EC 5.6.2.7]
* 110494131: RNA-binding protein Musashi [K14411]
* ssu72 (110494370): RNA polymerase II subunit A C-terminal domain phosphatase SSU72 [K15544; EC 3.1.3.16]
* 110494662: TAR DNA-binding protein 43 [K23600]
* ddx19b (110494764): ATP-dependent RNA helicase DDX19B [K18655; EC 5.6.2.7]
* cstf1 (110494845): cleavage stimulation factor subunit 1 [K14406]
* 110494976: WD repeat-containing protein 82 [K14962]
* 110495638: histone deacetylase complex subunit SAP18 [K14324]
* ppp2r3a (110495709): serine/threonine-protein phosphatase 2A regulatory subunit B'' subunit alpha isoform X1 [K11583]
* dazap1 (110495874): RNA-binding protein Musashi [K14411]
* 110495915: polyadenylate-binding protein [K13126]
* 110496377: cleavage and polyadenylation specificity factor subunit 1 [K14401]
* ddx39b (110496721): spliceosome RNA helicase DDX39B [K12812; EC 5.6.2.7]
* 110497069: serine\/threonine-protein phosphatase 2A regulatory subunit B'' subunit alpha isoform X1 [K11583]
* 110497722: pinin [K13114]
* 110497830: serine\/threonine-protein phosphatase 2A 56 kDa regulatory subunit epsilon isoform isoform X1 [K11584]
* srrm1 (110498014): serine/arginine repetitive matrix protein 1 isoform X1 [K13171]
* pabpc4 (110498021): polyadenylate-binding protein 4 isoform X1 [K13126]
* ppp2r5ca (110498183): serine/threonine-protein phosphatase 2A 56 kDa regulatory subunit gamma isoform isoform X1 [K11584]
* gspt1 (110499084): eukaryotic peptide chain release factor GTP-binding subunit ERF3A [K03267]
* 110499704: cleavage and polyadenylation specificity factor subunit 6/7 [K14398]
* 110500263: regulator of nonsense transcripts 2 [K14327]
* 110500325: serine\/threonine-protein phosphatase 2A 56 kDa regulatory subunit beta isoform isoform X1 [K11584]
* 110500490: apoptotic chromatin condensation inducer in the nucleus [K12875]
* 110500690: serine/threonine-protein phosphatase PP1-beta catalytic subunit isoform X1 [K06269; EC 3.1.3.16]
* cpsf6 (110500955): cleavage and polyadenylation specificity factor subunit 6/7 [K14398]
* upf3a (110501261): regulator of nonsense transcripts 3A isoform X1 [K14328]
* ppp2r3b (110501265): serine/threonine-protein phosphatase 2A regulatory subunit B'' subunit beta isoform X1 [K11583]
* 110502361: serine\/threonine-protein phosphatase 2A 56 kDa regulatory subunit delta isoform isoform X1 [K11584]
* 110502483: serine\/threonine-protein phosphatase 2A 55 kDa regulatory subunit B delta isoform [K04354]
* 110502883: peptide chain release factor subunit 3 [K03267]
* taf15 (110503518): TATA-binding protein-associated factor 2N isoform X1 [K13098]
* 110503528: serine\/threonine-protein phosphatase 2A 65 kDa regulatory subunit A beta isoform [K03456]
* msi1a (110504066): RNA-binding protein Musashi homolog 2 isoform X1 [K14411]
* 110504529: serine/threonine-protein phosphatase 2A catalytic subunit alpha isoform isoform X1 [K04382; EC 3.1.3.16]
* 110504850: serine\/threonine-protein phosphatase 2A 55 kDa regulatory subunit B beta isoform isoform X1 [K04354]
* 110504899: peptide chain release factor subunit 1 [K03265]
* 110504931: cleavage stimulation factor subunit 2 [K14407]
* 110505041: polyribonucleotide 5'-hydroxyl-kinase Clp1 [K14399; EC 2.7.1.78]
* 110505072: nuclear cap-binding protein subunit 1 [K12882]
* 110505181: regulator of nonsense transcripts 3 [K14328]
* 110505199: serine\/threonine-protein phosphatase 2A 56 kDa regulatory subunit gamma isoform isoform X1 [K11584]
* 110505429: polyadenylate-binding protein [K13126]
* 110505433: serine/arginine repetitive matrix protein 1 [K13171]
* 110505634: serine\/threonine-protein phosphatase 2A 56 kDa regulatory subunit epsilon isoform isoform X2 [K11584]
* ppp2r3c (110505737): serine/threonine-protein phosphatase 2A regulatory subunit B'' subunit gamma [K11583]
* pnn (110505740): pinin [K13114]
* cstf3 (110506194): cleavage stimulation factor subunit 3 [K14408]
* 110506414: polyadenylate-binding protein 2 [K14396]
* 110506663: cleavage and polyadenylation specificity factor subunit 6/7 [K14398]
* 110507354: RNA-binding protein FUS [K13098]
* ppp2r1bb (110507360): serine/threonine-protein phosphatase 2A 65 kDa regulatory subunit A beta isoform [K03456]
* 110507900: RNA-binding protein Musashi [K14411]
* acin1a (110508482): apoptotic chromatin condensation inducer in the nucleus [K12875]
* smg7 (110508759): protein SMG7 isoform X1 [K14409]
* 110508900: regulator of nonsense transcripts 1 isoform X1 [K14326; EC 5.6.2.5, 5.6.2.3]
* 110509534: serine/threonine-protein phosphatase 2A catalytic subunit beta isoform [K04382; EC 3.1.3.16]
* 110509872: serine\/threonine-protein phosphatase 2A 55 kDa regulatory subunit B alpha isoform [K04354]
* 110509974: nuclear RNA export factor [K14284]
* sympk (110510045): symplekin isoform X1 [K06100]
* 110510097: pre-mRNA 3'-end-processing factor FIP1 [K14405]
* 110510236: telomerase-binding protein EST1A isoform X1 [K11124; EC 3.1.-.-]
* 110510589: poly(A) polymerase gamma-like isoform X1 [K14376; EC 2.7.7.19]
* 110512931: cleavage and polyadenylation specificity factor subunit 4 [K14404]
* 110513555: pre-mRNA 3'-end-processing factor FIP1 [K14405]
* 110515194: protein SMG5 [K11125]
* 110515636: pre-mRNA 3'-end-processing factor FIP1 [K14405]
* pabpc1a (110515783): polyadenylate-binding protein 1A isoform X1 [K13126]
* 110516989: serine\/threonine-protein phosphatase 2A 55 kDa regulatory subunit B gamma isoform [K04354]
* 110517086: serine\/threonine-protein phosphatase 2A 55 kDa regulatory subunit B gamma isoform-like [K04354]
* cpsf4 (110518374): cleavage and polyadenylation specificity factor subunit 4-like [K14404]
* 110519445: serine/threonine-protein kinase SMG1 isoform X1 [K08873; EC 2.7.11.1]
* ppp2r5b (110519597): serine/threonine-protein phosphatase 2A 56 kDa regulatory subunit beta isoform [K11584]
* 110519965: regulator of nonsense transcripts 3 [K14328]
* 110520308: cleavage and polyadenylation specificity factor subunit 5 [K14397]
* 110521087: cleavage and polyadenylation specificity factor subunit 2 [K14402]
* fip1l1a (110521668): pre-mRNA 3'-end-processing factor FIP1 isoform X1 [K14405]
* 110521779: protein mago nashi [K12877]
* 110522027: serine\/threonine-protein phosphatase 2A 56 kDa regulatory subunit alpha isoform [K11584]
* cpsf3 (110522061): cleavage and polyadenylation specificity factor subunit 3 [K14403; EC 3.1.27.-]
* rngtt (110522104): mRNA-capping enzyme [K13917; EC 2.7.7.50, 3.6.1.74]
* ppp2r5cb (110522490): serine/threonine-protein phosphatase 2A 56 kDa regulatory subunit gamma isoform isoform X1 [K11584]
* 110522515: serine/threonine-protein phosphatase PP1-beta catalytic subunit [K06269; EC 3.1.3.16]
* 110522579: poly(A) polymerase beta [K14376; EC 2.7.7.19]
* ppp2cb (110523185): serine/threonine-protein phosphatase 2A catalytic subunit beta isoform [K04382; EC 3.1.3.16]
* ppp2r2ab (110523658): serine/threonine-protein phosphatase 2A 55 kDa regulatory subunit B alpha isoform [K04354]
* 110524138: regulator of nonsense transcripts 1 isoform X1 [K14326; EC 5.6.2.5, 5.6.2.3]
* 110524168: RNA-binding protein Musashi [K14411]
* magoh (110524693): protein mago nashi homolog [K12877]
* ncbp2 (110524821): nuclear cap-binding protein subunit 2 [K12883]
* 110525529: serine/threonine-protein phosphatase PP1-gamma catalytic subunit A [K06269; EC 3.1.3.16]
* 110525548: RNA-binding protein Musashi [K14411]
* 110525620: serine\/threonine-protein phosphatase 2A 55 kDa regulatory subunit B alpha isoform [K04354]
* 110526131: serine/threonine-protein phosphatase 2A catalytic subunit beta isoform [K04382; EC 3.1.3.16]
* pabpn1l (110526299): embryonic polyadenylate-binding protein 2-B isoform X1 [K14396]
* 110526442: cleavage and polyadenylation specificity factor subunit 5 [K14397]
* 110526532: cleavage and polyadenylation specificity factor subunit 6/7 [K14398]
* 110527312: histone deacetylase complex subunit SAP18 [K14324]
* 110527436: serine\/threonine-protein phosphatase 2A 56 kDa regulatory subunit delta isoform isoform X1 [K11584]
* 110527705: ATP-dependent RNA helicase DDX19A [K18655; EC 5.6.2.7]
* 110527802: TAR DNA-binding protein 43 [K23600]
* 110528064: RNA polymerase II subunit A C-terminal domain phosphatase SSU72 isoform X1 [K15544; EC 3.1.3.16]
* 110528278: RNA-binding protein Musashi [K14411]
* 110529206: serine\/threonine-protein phosphatase 2A 55 kDa regulatory subunit B delta isoform [K04354]
* ppp2r5a (110529414): serine/threonine-protein phosphatase 2A 56 kDa regulatory subunit alpha isoform [K11584]
* 110529774: cleavage and polyadenylation specificity factor subunit 2 [K14402]
* 110529802: serine/threonine-protein phosphatase PP1-beta catalytic subunit [K06269; EC 3.1.3.16]
* 110529847: serine\/threonine-protein phosphatase 2A 56 kDa regulatory subunit gamma isoform isoform X1 [K11584]
* wdr33 (110529960): pre-mRNA 3' end processing protein WDR33 isoform X1 [K15542]
* 110530135: regulator of nonsense transcripts 1 isoform X3 [K14326; EC 5.6.2.5, 5.6.2.3]
* 110530300: protein SMG7 [K14409]
* acin1a (110530602): apoptotic chromatin condensation inducer in the nucleus [K12875]
* papolg (110531487): poly(A) polymerase gamma [K14376; EC 2.7.7.19]
* 110531579: serine\/threonine-protein phosphatase 2A 55 kDa regulatory subunit B delta isoform isoform X1 [K04354]
* acin1b (110531633): apoptotic chromatin condensation inducer in the nucleus isoform X1 [K12875]
* 110531833: serine/threonine-protein phosphatase PP1-beta catalytic subunit isoform X1 [K06269; EC 3.1.3.16]
* tardbpa (110532324): TAR DNA binding protein, like isoform X2 [K23600]
* 110532539: partner of Y14 and mago [K14294]
* ddx19a (110532588): ATP-dependent RNA helicase DDX19A isoform X1 [K18655; EC 5.6.2.7]
* 110532856: elongation factor 1 alpha-like protein [K14416]
* 110532938: serine\/threonine-protein phosphatase 2A 55 kDa regulatory subunit B delta isoform isoform X1 [K04354]
* 110533330: serine\/threonine-protein phosphatase 2A 55 kDa regulatory subunit B beta isoform [K04354]
* 110533384: serine/threonine-protein phosphatase 2A catalytic subunit alpha isoform isoform X1 [K04382; EC 3.1.3.16]
* 110533864: RNA-binding protein Musashi [K14411]
* 110533894: peptide chain release factor subunit 1 [K03265]
* 110533985: nuclear RNA export factor [K14284]
* 110535217: polyadenylate-binding protein 2 [K14396]
* gle1 (110535889): nucleoporin GLE1 isoform X1 [K18723]
* 110535906: serine/threonine-protein phosphatase PP1-gamma catalytic subunit A [K06269; EC 3.1.3.16]
* msi1b (110535923): RNA-binding protein Musashi homolog 1 isoform X1 [K14411]
* 110535982: serine\/threonine-protein phosphatase 2A 55 kDa regulatory subunit B alpha isoform [K04354]
* 110537225: peptide chain release factor subunit 1 [K03265]
* 110537258: RNA-binding protein Musashi [K14411]
* 110537728: serine/threonine-protein phosphatase 2A catalytic subunit alpha isoform [K04382; EC 3.1.3.16]
* ppp2r2bb (110537784): protein phosphatase 2, regulatory subunit B, beta b isoform X1 [K04354]
* 110538103: protein CASC3 [K14323]
* 110538528: THO complex subunit 4 [K12881]
* ppp1caa (110538620): protein phosphatase 1, catalytic subunit, alpha isozyme a [K06269; EC 3.1.3.16]
* 110538689: peptide chain release factor subunit 3 [K03267]
* rnps1 (110538821): RNA-binding protein with serine-rich domain 1 [K14325]
* fus (110539084): RNA-binding protein FUS isoform X1 [K13098]
* 118938226: ATP-dependent RNA helicase DDX39A-like [K12812; EC 5.6.2.7]
* 118938227: ATP-dependent RNA helicase DDX39A-like [K12812; EC 5.6.2.7]
* 118938717: serine\/threonine-protein phosphatase 2A 55 kDa regulatory subunit B beta isoform-like isoform X1 [K04354]
* 118946024: serine\/threonine-protein phosphatase 2A 55 kDa regulatory subunit B gamma isoform-like [K04354]
* 118946056: serine\/threonine-protein phosphatase 2A 55 kDa regulatory subunit B beta isoform-like isoform X1 [K04354]

## Related pathways
* Nucleocytoplasmic transport; RNA degradation; Spliceosome
